MapMan bin: Cell cycle organisation > organellar DNA replication > RNA primer removal > plastidial RNA exonuclease
Species: Setaria italica
Database: MapMan bin assignment (PLAZA 5.0)
Identifier: 13.5.6.1
Parent bin: Cell cycle organisation > organellar DNA replication > RNA primer removal

Genes assigned to this bin (1):
- Seita.5G398500
